A KEGG organism pathway
Organism: Nitratireductor thuwali (Prokaryotes > Bacteria > Alphaproteobacteria > Nitratireductor)
The steps and any description are KEGG's general ones. This genome's genes are matched to them by orthology.

Reaction sequence 1
Step 1: 3-Phospho-D-glycerate => 3-Phosphonooxypyruvate. 3-Phospho-D-glycerate + NAD+ <=> 3-Phosphonooxypyruvate + NADH + H+ (R01513, EC 1.1.1.95). Catalysed by D-3-phosphoglycerate dehydrogenase / 2-oxoglutarate reductase: serA (NTH_01701).
Step 2: 3-Phosphonooxypyruvate => O-Phospho-L-serine. O-Phospho-L-serine + 2-Oxoglutarate <=> 3-Phosphonooxypyruvate + L-Glutamate (R04173, EC 2.6.1.52). Catalysed by phosphoserine aminotransferase: serC (NTH_01702).
Step 3: O-Phospho-L-serine => L-Serine. O-Phospho-L-serine + H2O <=> L-Serine + Orthophosphate (R00582, EC 3.1.3.3). Catalysed by phosphoserine phosphatase: serB (NTH_00536).

Further reactions
- Glycine => L-Serine. 5,10-Methylenetetrahydrofolate + Glycine + H2O <=> Tetrahydrofolate + L-Serine (R00945, EC 2.1.2.1). Catalysed by glycine hydroxymethyltransferase: glyA2 (NTH_03618).
- D-Glycerate => 2-Phospho-D-glycerate. D-Glycerate + ATP <=> 2-Phospho-D-glycerate + ADP (R08572, EC 2.7.1.165). Catalysed by glycerate 2-kinase: ttuD (NTH_01415).
- 2-Phospho-D-glycerate <=> Phosphoenolpyruvate. 2-Phospho-D-glycerate <=> Phosphoenolpyruvate + H2O (R00658, EC 4.2.1.11). Catalysed by enolase 1/2/3: eno (NTH_03940).
- Oxaloacetate => (S)-Malate. (S)-Malate + NAD+ <=> Oxaloacetate + NADH + H+ (R00342, EC 1.1.1.37). Catalysed by malate dehydrogenase: mdh (NTH_01765).
- Acetate <=> Acetyl-CoA. ATP + Acetate + CoA <=> AMP + Diphosphate + Acetyl-CoA (R00235, EC 6.2.1.1). Catalysed by acetyl-CoA synthetase: acsA_1 (NTH_02003), acs (NTH_04476).
- (2R)-3-Sulfolactate => 3-Sulfopyruvate. (2R)-3-Sulfolactate + NAD+ <=> 3-Sulfopyruvate + NADH + H+ (R07136, EC 1.1.1.37). Catalysed by malate dehydrogenase: mdh.
- Glycerone phosphate <=> D-Fructose 1,6-bisphosphate. D-Fructose 1,6-bisphosphate <=> Glycerone phosphate + D-Glyceraldehyde 3-phosphate (R01068, EC 4.1.2.13). Catalysed by fructose-bisphosphate aldolase, class I: fda (NTH_01967).
- D-Fructose 1,6-bisphosphate => D-Fructose 6-phosphate. D-Fructose 1,6-bisphosphate + H2O <=> D-Fructose 6-phosphate + Orthophosphate (R00762, EC 3.1.3.11). Catalysed by fructose-1,6-bisphosphatase II / sedoheptulose-1,7-bisphosphatase: glpX (NTH_00316).
- D-Fructose 6-phosphate => D-Fructose 1,6-bisphosphate. ATP + D-Fructose 6-phosphate <=> ADP + D-Fructose 1,6-bisphosphate (R00756, EC 2.7.1.11). Catalysed by ATP-dependent phosphofructokinase / diphosphate-dependent phosphofructokinase: pfp (NTH_01829).
- L-Serine => 5,10-Methylenetetrahydromethanopterin. L-Serine + 5,6,7,8-Tetrahydromethanopterin <=> 5,10-Methylenetetrahydromethanopterin + Glycine + H2O (R09099, EC 2.1.2.1). Catalysed by glycine hydroxymethyltransferase: glyA2.
- 2-Phospho-D-glycerate <=> 3-Phospho-D-glycerate (R01518, EC 5.4.2.11). Catalysed by 2,3-bisphosphoglycerate-dependent phosphoglycerate mutase: gpmA_2 (NTH_02240).
- Formate => CO2. Formate + NAD+ <=> H+ + CO2 + NADH (R00519, EC 1.17.1.9). Catalysed by formate dehydrogenase major subunit: NTH_00133, fdnG (NTH_00147); formate dehydrogenase iron-sulfur subunit: fdhB1 (NTH_00146); formate dehydrogenase subunit gamma: fdnI (NTH_00145); formate dehydrogenase beta subunit: nuoF (NTH_00134).
- S-(Hydroxymethyl)glutathione => S-Formylglutathione. S-(Hydroxymethyl)glutathione + NAD+ <=> S-Formylglutathione + NADH + H+ (R06983, EC 1.1.1.284). Catalysed by S-(hydroxymethyl)glutathione dehydrogenase / alcohol dehydrogenase: flhA_1 (NTH_00285).
- S-Formylglutathione => Formate. S-Formylglutathione + H2O <=> Formate + Glutathione (R00527, EC 3.1.2.12). Catalysed by S-formylglutathione hydrolase: fghA (NTH_00289).
- N-Methyl-L-glutamate => Formaldehyde. N-Methyl-L-glutamate + Acceptor + H2O <=> L-Glutamate + Formaldehyde + Reduced acceptor (R00609, EC 1.5.99.5). Catalysed by methylglutamate dehydrogenase subunit A: soxB_1 (NTH_00496); methylglutamate dehydrogenase subunit B: soxD_1 (NTH_00497); methylglutamate dehydrogenase subunit C: soxA_2 (NTH_00499); methylglutamate dehydrogenase subunit D: soxG_1 (NTH_00500).

The pathway described above: Methane metabolism - Nitratireductor thuwali
KEGG pathway ntu00680
Class: Metabolism > Energy metabolism

Modules complete in this genome
- Serine biosynthesis, glycerate-3P => serine (M00020)
